Hexose metabolism in Mucor lusitanicus CBS 277.49

Class: Carbohydrate metabolism. Proteins placed by automatic annotation (unreviewed entries).

Member: aldose 1-epimerase (EC 5.1.3.3). Genes: MUCCIDRAFT_156734 (A0A168JGF4)
  alpha-D-glucose = beta-D-glucose [RHEA:10264]
